Fatty acid biosynthesis in Tessaracoccus antarcticus

Class: Lipid metabolism. Proteins placed by automatic annotation (unreviewed entries).

Member: beta-ketoacyl-[acyl-carrier-protein] synthase III (EC 2.3.1.180). Genes: fabH (EAX62_09870, A0A3M0G5Z5)
  malonyl-[ACP] + acetyl-CoA + H(+) = 3-oxobutanoyl-[ACP] + CO2 + CoA [RHEA:12080]
Other members. Genes: acpP (EAX62_09865, A0A3M0GBS3)
